Protein glycosylation in Methanococcus maripaludis S2

Class: Protein modification. Proteins placed by automatic annotation (unreviewed entries).

Other members. Genes: MMP1424 (Q6LXC8)
